Organism: Actinidia chinensis
Source: PlantRegMap
Method: promoter scan with the factor's binding motif, no further support

Genes with the motif in their promoter (314):
Achn000091, Achn000401, Achn000931, Achn001241, Achn003761, Achn005911, Achn006641, Achn008681, Achn009711, Achn010841, Achn011871, Achn011941, Achn012221, Achn012571, Achn013861, Achn013871, Achn015821, Achn016741, Achn016751, Achn016841, Achn017851, Achn018351, Achn018461, Achn018471, Achn021801,
Achn023471, Achn024721, Achn025321, Achn025971, Achn026291, Achn026651, Achn030811, Achn031641, Achn033381, Achn034011, Achn034291, Achn035001, Achn037761, Achn038201, Achn038241, Achn038741, Achn038831, Achn041491, Achn043481, Achn043831, Achn046361, Achn048411, Achn048821, Achn050801, Achn050871,
Achn054061, Achn054171, Achn054351, Achn054361, Achn055701, Achn056481, Achn057361, Achn057881, Achn059231, Achn059671, Achn063071, Achn063781, Achn064391, Achn064481, Achn065231, Achn066151, Achn066681, Achn066941, Achn067571, Achn067721, Achn067841, Achn068981, Achn069901, Achn070991, Achn071851,
Achn072441, Achn073431, Achn075291, Achn076461, Achn077141, Achn077151, Achn077411, Achn081611, Achn082851, Achn082951, Achn082981, Achn085331, Achn085511, Achn085671, Achn088851, Achn090601, Achn095531, Achn099201, Achn099271, Achn099361, Achn099991, Achn100711, Achn100891, Achn101111, Achn102281,
Achn103441, Achn106131, Achn106441, Achn110821, Achn111141, Achn112931, Achn113521, Achn113531, Achn115291, Achn116251, Achn116701, Achn116971, Achn117661, Achn117821, Achn117991, Achn118681, Achn119031, Achn119271, Achn121021, Achn124851, Achn125611, Achn127421, Achn128421, Achn128981, Achn130161,
Achn131261, Achn131841, Achn132081, Achn133391, Achn133491, Achn134771, Achn137191, Achn137661, Achn138371, Achn143161, Achn143601, Achn145621, Achn146231, Achn146991, Achn151401, Achn152391, Achn156351, Achn156831, Achn159421, Achn160511, Achn162471, Achn163311, Achn166561, Achn166891, Achn167921,
Achn168471, Achn171021, Achn171421, Achn173711, Achn173771, Achn175581, Achn175771, Achn177791, Achn178491, Achn181801, Achn182881, Achn184891, Achn185591, Achn185721, Achn190261, Achn190551, Achn193891, Achn194431, Achn194591, Achn196241, Achn198331, Achn198711, Achn201251, Achn201411, Achn202911,
Achn203721, Achn204111, Achn204271, Achn204281, Achn205021, Achn205941, Achn206011, Achn206351, Achn207641, Achn207711, Achn209591, Achn211391, Achn212551, Achn214891, Achn219071, Achn219671, Achn220091, Achn221331, Achn221781, Achn221921, Achn223051, Achn223611, Achn226031, Achn226821, Achn227331,
Achn230661, Achn231471, Achn231991, Achn234701, Achn234721, Achn235991, Achn236791, Achn237071, Achn237161, Achn238221, Achn244611, Achn249891, Achn251551, Achn251771, Achn253941, Achn254461, Achn261771, Achn267371, Achn267801, Achn269241, Achn272411, Achn273231, Achn273341, Achn273561, Achn273651,
Achn278521, Achn280251, Achn280501, Achn281071, Achn282561, Achn283931, Achn285521, Achn285581, Achn285681, Achn285981, Achn290371, Achn291051, Achn292931, Achn293051, Achn293091, Achn293551, Achn294541, Achn295621, Achn297251, Achn297461, Achn297511, Achn297571, Achn298771, Achn300761, Achn302831,
Achn304111, Achn304521, Achn306641, Achn307751, Achn309301, Achn310461, Achn310901, Achn313371, Achn316871, Achn323661, Achn324031, Achn325831, Achn325841, Achn325871, Achn328821, Achn329261, Achn330121, Achn330671, Achn331651, Achn332401, Achn333931, Achn333941, Achn336611, Achn338221, Achn340831,
Achn342231, Achn343581, Achn343931, Achn346231, Achn347611, Achn349211, Achn351221, Achn352121, Achn353261, Achn354561, Achn354851, Achn360721, Achn363831, Achn366411, Achn367961, Achn370161, Achn370971, Achn371991, Achn372091, Achn372411, Achn372921, Achn372931, Achn373161, Achn373231, Achn375331,
Achn375741, Achn376461, Achn376771, Achn379371, Achn379451, Achn379551, Achn381421, Achn381581, Achn383061, Achn383311, Achn386521, Achn388281, Achn389091, Achn389531

Regulon: Achn014031 targets
